KN539009.1_FG008 targets
Oryza longistaminata, PlantRegMap

Method: promoter scan with the factor's binding motif, no further support

Genes with the motif in their promoter (353):
AMDW01031100.1_FG001, AMDW01033710.1_FG001, AMDW01035713.1_FG001, AMDW01036475.1_FG001, AMDW01036611.1_FG001, AMDW01037011.1_FG001, AMDW01038142.1_FG001, AMDW01040753.1_FG001, AMDW01068231.1_FG001, KN538681.1_FG103, KN538681.1_FG301, KN538682.1_FG020, KN538682.1_FG179, KN538684.1_FG145, KN538684.1_FG159, KN538684.1_FG196, KN538684.1_FG211, KN538685.1_FG012, KN538685.1_FG149, KN538685.1_FG151, KN538691.1_FG050, KN538691.1_FG058, KN538691.1_FG141, KN538694.1_FG033, KN538695.1_FG073,
KN538698.1_FG069, KN538701.1_FG056, KN538703.1_FG006, KN538703.1_FG061, KN538704.1_FG004, KN538707.1_FG010, KN538709.1_FG093, KN538711.1_FG016, KN538713.1_FG097, KN538721.1_FG020, KN538721.1_FG065, KN538724.1_FG007, KN538725.1_FG060, KN538727.1_FG006, KN538727.1_FG010, KN538728.1_FG006, KN538728.1_FG042, KN538731.1_FG035, KN538742.1_FG003, KN538744.1_FG009, KN538745.1_FG072, KN538750.1_FG014, KN538754.1_FG007, KN538754.1_FG009, KN538756.1_FG011,
KN538758.1_FG042, KN538759.1_FG005, KN538770.1_FG031, KN538772.1_FG013, KN538774.1_FG001, KN538781.1_FG002, KN538781.1_FG011, KN538782.1_FG009, KN538783.1_FG028, KN538785.1_FG052, KN538786.1_FG011, KN538793.1_FG015, KN538800.1_FG008, KN538800.1_FG047, KN538807.1_FG055, KN538809.1_FG005, KN538811.1_FG010, KN538818.1_FG009, KN538828.1_FG043, KN538831.1_FG061, KN538846.1_FG001, KN538857.1_FG004, KN538859.1_FG005, KN538862.1_FG006, KN538865.1_FG020,
KN538868.1_FG013, KN538871.1_FG007, KN538871.1_FG010, KN538877.1_FG009, KN538881.1_FG009, KN538893.1_FG004, KN538893.1_FG037, KN538895.1_FG033, KN538896.1_FG015, KN538898.1_FG022, KN538899.1_FG012, KN538920.1_FG001, KN538937.1_FG002, KN538964.1_FG001, KN538964.1_FG002, KN538976.1_FG009, KN538981.1_FG003, KN538989.1_FG017, KN538993.1_FG006, KN538996.1_FG003, KN538998.1_FG002, KN539008.1_FG003, KN539008.1_FG019, KN539011.1_FG014, KN539017.1_FG003,
KN539021.1_FG009, KN539041.1_FG011, KN539057.1_FG009, KN539067.1_FG001, KN539068.1_FG008, KN539070.1_FG015, KN539073.1_FG001, KN539077.1_FG009, KN539079.1_FG009, KN539083.1_FG010, KN539095.1_FG007, KN539103.1_FG003, KN539110.1_FG004, KN539116.1_FG016, KN539123.1_FG003, KN539126.1_FG005, KN539135.1_FG001, KN539142.1_FG006, KN539144.1_FG005, KN539155.1_FG016, KN539171.1_FG013, KN539185.1_FG005, KN539196.1_FG002, KN539202.1_FG006, KN539214.1_FG008,
KN539216.1_FG011, KN539220.1_FG010, KN539228.1_FG006, KN539229.1_FG001, KN539237.1_FG004, KN539238.1_FG008, KN539239.1_FG004, KN539242.1_FG011, KN539248.1_FG002, KN539254.1_FG008, KN539256.1_FG008, KN539260.1_FG004, KN539260.1_FG012, KN539265.1_FG012, KN539290.1_FG004, KN539293.1_FG006, KN539299.1_FG001, KN539301.1_FG008, KN539302.1_FG001, KN539309.1_FG006, KN539309.1_FG008, KN539310.1_FG014, KN539310.1_FG017, KN539315.1_FG011, KN539320.1_FG010,
KN539326.1_FG004, KN539344.1_FG009, KN539346.1_FG001, KN539364.1_FG006, KN539384.1_FG010, KN539390.1_FG003, KN539400.1_FG017, KN539410.1_FG004, KN539412.1_FG009, KN539427.1_FG005, KN539453.1_FG013, KN539457.1_FG008, KN539468.1_FG003, KN539481.1_FG008, KN539486.1_FG001, KN539513.1_FG009, KN539514.1_FG003, KN539517.1_FG005, KN539524.1_FG003, KN539528.1_FG015, KN539529.1_FG003, KN539532.1_FG003, KN539537.1_FG002, KN539537.1_FG003, KN539539.1_FG004,
KN539546.1_FG006, KN539546.1_FG007, KN539547.1_FG009, KN539556.1_FG001, KN539576.1_FG005, KN539582.1_FG011, KN539585.1_FG002, KN539587.1_FG006, KN539604.1_FG002, KN539608.1_FG009, KN539618.1_FG004, KN539618.1_FG008, KN539630.1_FG007, KN539641.1_FG001, KN539642.1_FG001, KN539647.1_FG008, KN539673.1_FG004, KN539674.1_FG002, KN539682.1_FG005, KN539688.1_FG005, KN539689.1_FG004, KN539695.1_FG001, KN539701.1_FG004, KN539728.1_FG008, KN539731.1_FG001,
KN539751.1_FG007, KN539755.1_FG006, KN539795.1_FG004, KN539810.1_FG002, KN539810.1_FG004, KN539843.1_FG006, KN539870.1_FG007, KN539900.1_FG005, KN539905.1_FG005, KN539910.1_FG006, KN539916.1_FG003, KN539923.1_FG005, KN539939.1_FG002, KN539943.1_FG002, KN539953.1_FG001, KN539960.1_FG007, KN539963.1_FG013, KN539974.1_FG007, KN539976.1_FG009, KN539982.1_FG007, KN539985.1_FG002, KN539990.1_FG003, KN540002.1_FG003, KN540063.1_FG001, KN540074.1_FG008,
KN540097.1_FG005, KN540119.1_FG002, KN540167.1_FG005, KN540184.1_FG010, KN540191.1_FG001, KN540194.1_FG005, KN540208.1_FG004, KN540213.1_FG004, KN540237.1_FG003, KN540261.1_FG002, KN540261.1_FG005, KN540272.1_FG001, KN540288.1_FG003, KN540326.1_FG002, KN540330.1_FG004, KN540345.1_FG006, KN540345.1_FG009, KN540357.1_FG002, KN540388.1_FG003, KN540395.1_FG003, KN540418.1_FG001, KN540421.1_FG002, KN540425.1_FG002, KN540427.1_FG002, KN540431.1_FG001,
KN540431.1_FG003, KN540431.1_FG004, KN540443.1_FG001, KN540443.1_FG003, KN540448.1_FG001, KN540458.1_FG002, KN540479.1_FG004, KN540497.1_FG008, KN540503.1_FG005, KN540513.1_FG002, KN540579.1_FG004, KN540647.1_FG002, KN540649.1_FG003, KN540655.1_FG002, KN540705.1_FG002, KN540773.1_FG005, KN540795.1_FG001, KN540800.1_FG005, KN540823.1_FG004, KN540826.1_FG003, KN540842.1_FG001, KN540859.1_FG001, KN540859.1_FG002, KN540865.1_FG002, KN540872.1_FG002,
KN540872.1_FG003, KN540886.1_FG005, KN540894.1_FG001, KN540929.1_FG004, KN540962.1_FG003, KN540968.1_FG002, KN540978.1_FG003, KN540992.1_FG004, KN540997.1_FG002, KN541005.1_FG001, KN541014.1_FG004, KN541038.1_FG003, KN541088.1_FG003, KN541105.1_FG005, KN541130.1_FG003, KN541133.1_FG003, KN541151.1_FG001, KN541164.1_FG004, KN541208.1_FG001, KN541237.1_FG001, KN541258.1_FG003, KN541340.1_FG001, KN541348.1_FG003, KN541368.1_FG002, KN541374.1_FG001,
KN541429.1_FG001, KN541431.1_FG002, KN541438.1_FG002, KN541466.1_FG001, KN541514.1_FG002, KN541518.1_FG004, KN541570.1_FG002, KN541652.1_FG001, KN541657.1_FG001, KN541658.1_FG001, KN541659.1_FG002, KN541699.1_FG002, KN541699.1_FG003, KN541710.1_FG003, KN541731.1_FG002, KN541732.1_FG003, KN541736.1_FG002, KN541756.1_FG001, KN541809.1_FG002, KN541911.1_FG001, KN541960.1_FG004, KN541982.1_FG004, KN542149.1_FG001, KN542166.1_FG001, KN542200.1_FG002,
KN542428.1_FG001, KN542452.1_FG001, KN542522.1_FG002, KN542617.1_FG001, KN542636.1_FG001, KN542662.1_FG001, KN542668.1_FG001, KN542733.1_FG002, KN542797.1_FG001, KN542830.1_FG003, KN542922.1_FG002, KN542964.1_FG002, KN542968.1_FG001, KN543027.1_FG001, KN543079.1_FG002, KN543167.1_FG002, KN543239.1_FG001, KN543512.1_FG001, KN543526.1_FG002, KN543606.1_FG001, KN543691.1_FG001, KN543986.1_FG001, KN544061.1_FG001, KN544648.1_FG001, KN544715.1_FG001,
KN545250.1_FG001, KN547068.1_FG001, LTP1
